Organism: Cyanoderma ruficeps. Proteins placed by automatic annotation (unreviewed entries).

Sub-pathway: D-glyceraldehyde 3-phosphate and beta-D-fructose 6-phosphate from D-ribose 5-phosphate and D-xylulose 5-phosphate (non-oxidative stage)
Step 2 of 3: transaldolase (EC 2.2.1.2). Genes: ENSCRFG00000009982.1 (A0A8C3QZG1)
  D-sedoheptulose 7-phosphate + D-glyceraldehyde 3-phosphate = D-erythrose 4-phosphate + beta-D-fructose 6-phosphate [RHEA:17053]

Sub-pathway: D-ribulose 5-phosphate from D-glucose 6-phosphate (oxidative stage)
Step 1 of 3: glucose-6-phosphate dehydrogenase (NADP(+)) (EC 1.1.1.49); glucose-6-phosphate dehydrogenase [NAD(P)(+)] (EC 1.1.1.363). Genes: ENSCRFG00000006249.1 (A0A8C3QLT9)
  D-glucose 6-phosphate + NADP(+) = 6-phospho-D-glucono-1,5-lactone + NADPH + H(+) [RHEA:15841]

Not placed at a step:
Other members. Genes: ENSCRFG00000013469.1 (A0A8C3R8J5), ENSCRFG00000015514.1 (A0A8C3RII6)

Pathway: pentose phosphate pathway (carbohydrate degradation) in Cyanoderma ruficeps.
